# Butanoate metabolism - Corynebacterium jeikeium
KEGG pathway cjk00650
Organism: Corynebacterium jeikeium (Prokaryotes > Bacteria > Actinomycetota > Corynebacterium)
The steps and any description are KEGG's general ones. This genome's genes are matched to them by orthology.
Class: Metabolism > Carbohydrate metabolism

## Reactions
Acetyl-CoA <=> Acetoacetyl-CoA. 2 Acetyl-CoA <=> CoA + Acetoacetyl-CoA (R00238, EC 2.3.1.9). Catalysed by acetyl-CoA C-acetyltransferase: fadA3 (jk1543), fadA1 (jk0160), fadA2 (jk0823).
Succinate semialdehyde => Succinate. Succinate semialdehyde + NAD+ + H2O <=> Succinate + NADH + H+ (R00713, EC 1.2.1.16). Catalysed by succinate-semialdehyde dehydrogenase / glutarate-semialdehyde dehydrogenase: jk0450, jk1473.
Succinate semialdehyde => Succinate. Succinate semialdehyde + NADP+ + H2O <=> Succinate + NADPH + H+ (R00714, EC 1.2.1.16, 1.2.1.79). Catalysed by succinate-semialdehyde dehydrogenase / glutarate-semialdehyde dehydrogenase: jk0450, jk1473.
Acetoacetate <=> Acetoacetyl-CoA. Succinyl-CoA + Acetoacetate <=> Succinate + Acetoacetyl-CoA (R00410, EC 2.8.3.5). Catalysed by 3-oxoacid CoA-transferase subunit A: scoA (jk1545); 3-oxoacid CoA-transferase subunit B: scoB (jk1544).
Succinate <=> Fumarate. Quinone + Succinate <=> Hydroquinone + Fumarate (R02164, EC 1.3.5.1). Catalysed by succinate dehydrogenase flavoprotein subunit: sdhA (jk1928); succinate dehydrogenase iron-sulfur subunit: sdhB (jk1927); succinate dehydrogenase cytochrome b subunit: sdhC (jk1929).
Pyruvate => (S)-2-Acetolactate. (S)-2-Acetolactate + CO2 <=> 2 Pyruvate (R00226, EC 2.2.1.6). Catalysed by acetolactate synthase I/II/III large subunit: ilvB (jk1300); acetolactate synthase I/III small subunit: ilvN (jk1299).
(S)-2-Acetolactate => (R)-Acetoin. (S)-2-Acetolactate <=> (R)-Acetoin + CO2 (R02948, EC 4.1.1.5). Catalysed by acetolactate decarboxylase: alsD (jk0157).
Crotonoyl-CoA <=> (S)-3-Hydroxybutanoyl-CoA. (S)-3-Hydroxybutanoyl-CoA <=> Crotonoyl-CoA + H2O (R03026, EC 4.2.1.17). Catalysed by enoyl-CoA hydratase: echA1 (jk0395); 3-hydroxyacyl-CoA dehydrogenase / enoyl-CoA hydratase / 3-hydroxybutyryl-CoA epimerase: fadB1 (jk0159).
(S)-3-Hydroxybutanoyl-CoA <=> Acetoacetyl-CoA. (S)-3-Hydroxybutanoyl-CoA + NAD+ <=> Acetoacetyl-CoA + NADH + H+ (R01975, EC 1.1.1.35). Catalysed by 3-hydroxyacyl-CoA dehydrogenase / enoyl-CoA hydratase / 3-hydroxybutyryl-CoA epimerase: fadB1.
(S)-3-Hydroxybutanoyl-CoA <=> Acetoacetyl-CoA. (S)-3-Hydroxybutanoyl-CoA + NADP+ <=> Acetoacetyl-CoA + NADPH + H+ (R01976, EC 1.1.1.157). Catalysed by 3-hydroxybutyryl-CoA dehydrogenase: fadB2 (jk0588).
(S)-3-Hydroxybutanoyl-CoA <=> (R)-3-Hydroxybutanoyl-CoA (R03276, EC 5.1.2.3). Catalysed by 3-hydroxyacyl-CoA dehydrogenase / enoyl-CoA hydratase / 3-hydroxybutyryl-CoA epimerase: fadB1.
Succinyl-CoA <=> Succinate. Succinyl-CoA + Acetate <=> Acetyl-CoA + Succinate (R10343, EC 2.8.3.18). Catalysed by succinyl-CoA:acetate CoA-transferase: cat1 (jk0384).

## Compounds on the reference map, across all species
Pyruvate; Acetyl-CoA; L-Glutamate; 2-Oxoglutarate; Succinate; Succinyl-CoA; Fumarate; Methanol; Butanoyl-CoA; Acetoacetate; Acetone; Succinate semialdehyde; Butanoic acid; Acetoacetyl-CoA; 4-Aminobutanoate; (S)-3-Hydroxy-3-methylglutaryl-CoA; (R)-Malate; Diacetyl; (R)-Acetoin; Crotonoyl-CoA; 4-Hydroxybutanoic acid; (R)-3-Hydroxybutanoate; (S)-3-Hydroxybutanoyl-CoA; Maleic acid; Butanal; (S)-Acetoin; Propan-2-ol; Vinylacetyl-CoA; Glutaconyl-1-CoA; Butanoylphosphate; 2-Hydroxyglutarate; (R,R)-Butane-2,3-diol; (S,S)-Butane-2,3-diol; 2-Hydroxyglutaryl-CoA; (R)-3-Hydroxybutanoyl-CoA; (R)-3-((R)-3-Hydroxybutanoyloxy)butanoate; (S)-2-Acetolactate; 1-Butanol; Poly-beta-hydroxybutyrate; 3-Butynoate; 3-Butyn-1-al; 3-Butyn-1-ol; 4-Hydroxybutyryl-CoA; Methyl acetate; meso-2,3-Butanediol; Propane; Butane

## Related pathways
Glycolysis / Gluconeogenesis; Citrate cycle (TCA cycle); Alanine, aspartate and glutamate metabolism; Arginine and proline metabolism; Pyruvate metabolism; Vitamin B6 metabolism
